Organism: Frigidibacter albus. Proteins placed by automatic annotation (unreviewed entries).

Sub-pathway: UDP-alpha-D-glucuronate from UDP-alpha-D-glucose
Step 1 of 1: UDP-glucose 6-dehydrogenase (EC 1.1.1.22). Genes: GS660_04525 (A0A6L8VDM9)
  UDP-alpha-D-glucose + 2 NAD(+) + H2O = UDP-alpha-D-glucuronate + 2 NADH + 3 H(+) [RHEA:23596]

Pathway: UDP-alpha-D-glucuronate biosynthesis (nucleotide-sugar biosynthesis) in Frigidibacter albus.
